DUMP biosynthesis in Paenibacillus agri

Class: Pyrimidine metabolism. Proteins placed by automatic annotation (unreviewed entries).

Sub-pathway: dUMP from dCTP (dUTP route)
Step 2 of 2: dUTP diphosphatase (EC 3.6.1.23). Genes: dut (HPT30_13585, A0A850EK69)
  dUTP + H2O = dUMP + diphosphate + H(+) [RHEA:10248]
